A KEGG organism pathway
Organism: Psychroserpens sp. NJDZ02 (Prokaryotes > Bacteria > Bacteroidota > Psychroserpens)
Derived from the reference map by orthology, which does not show that the pathway is active here.

## Reaction sequence 1
Step 1: Phosphoenolpyruvate + CO2 => Oxaloacetate. Orthophosphate + Oxaloacetate <=> H2O + Phosphoenolpyruvate + CO2 (R00345, EC 4.1.1.31). Catalysed by phosphoenolpyruvate carboxylase: E9099_04015.
Step 2: Oxaloacetate => (S)-Malate. (S)-Malate + NAD+ <=> Oxaloacetate + NADH + H+ (R00342, EC 1.1.1.37). Catalysed by malate dehydrogenase: mdh (E9099_11265).

## Reaction sequence 2 (genes listed for only part of it)
Step 1: CO2 + D-Ribulose 1,5-bisphosphate => 3-Phospho-D-glycerate. Reaction R00024. No gene is listed for this step.
Step 2: 3-Phospho-D-glycerate => 3-Phospho-D-glyceroyl phosphate. ATP + 3-Phospho-D-glycerate <=> ADP + 3-Phospho-D-glyceroyl phosphate (R01512, EC 2.7.2.3). Catalysed by phosphoglycerate kinase: E9099_06985.
Step 3: 3-Phospho-D-glyceroyl phosphate => D-Glyceraldehyde 3-phosphate. D-Glyceraldehyde 3-phosphate + Orthophosphate + NAD+ <=> 3-Phospho-D-glyceroyl phosphate + NADH + H+ (R01061, EC 1.2.1.12). Catalysed by glyceraldehyde 3-phosphate dehydrogenase (phosphorylating): gap (E9099_17290), E9099_00050, gap (E9099_02970).
Step 4: D-Glyceraldehyde 3-phosphate <=> Glycerone phosphate (R01015, EC 5.3.1.1). Catalysed by triosephosphate isomerase (TIM): E9099_11525.
Step 5: D-Glyceraldehyde 3-phosphate + Glycerone phosphate => D-Fructose 1,6-bisphosphate. D-Fructose 1,6-bisphosphate <=> Glycerone phosphate + D-Glyceraldehyde 3-phosphate (R01068, EC 4.1.2.13). Catalysed by fructose-bisphosphate aldolase, class II: fbaA (E9099_04080).
Step 6: D-Fructose 1,6-bisphosphate => D-Fructose 6-phosphate. D-Fructose 1,6-bisphosphate + H2O <=> D-Fructose 6-phosphate + Orthophosphate (R00762, EC 3.1.3.11). Catalysed by fructose-1,6-bisphosphatase I: E9099_05255.
Step 7: D-Fructose 6-phosphate + D-Glyceraldehyde 3-phosphate <=> D-Erythrose 4-phosphate + D-Xylulose 5-phosphate (R01067, EC 2.2.1.1). Catalysed by transketolase: E9099_00660, E9099_00665.
Step 8: D-Erythrose 4-phosphate + Glycerone phosphate => Sedoheptulose 1,7-bisphosphate. Sedoheptulose 1,7-bisphosphate <=> Glycerone phosphate + D-Erythrose 4-phosphate (R01829, EC 4.1.2.13). Catalysed by fructose-bisphosphate aldolase, class II: fbaA.
Step 9: From the product of step 7: D-Erythrose 4-phosphate + D-Fructose 6-phosphate => Sedoheptulose 7-phosphate + D-Glyceraldehyde 3-phosphate. Sedoheptulose 7-phosphate + D-Glyceraldehyde 3-phosphate <=> D-Erythrose 4-phosphate + D-Fructose 6-phosphate (R08575, EC 2.2.1.2). Catalysed by transaldolase: fsa (E9099_18650).
Step 10: From the product of step 8: Sedoheptulose 1,7-bisphosphate => Sedoheptulose 7-phosphate. Reaction R01845. No gene is listed for this step.
Step 11: Sedoheptulose 7-phosphate + D-Glyceraldehyde 3-phosphate <=> D-Ribose 5-phosphate + D-Xylulose 5-phosphate (R01641, EC 2.2.1.1). Catalysed by transketolase: E9099_00660, E9099_00665.
Step 12: D-Ribose 5-phosphate <=> D-Ribulose 5-phosphate (R01056, EC 5.3.1.6). Catalysed by ribose 5-phosphate isomerase B: rpiB (E9099_07130).
Step 13: From the product of step 11: D-Xylulose 5-phosphate => D-Ribulose 5-phosphate. D-Ribulose 5-phosphate <=> D-Xylulose 5-phosphate (R01529, EC 5.1.3.1). Catalysed by ribulose-phosphate 3-epimerase: E9099_04180.
Step 14: D-Ribulose 5-phosphate => D-Ribulose 1,5-bisphosphate. Reaction R01523. No gene is listed for this step.

## Further reactions
  Oxaloacetate => Phosphoenolpyruvate. ATP + Oxaloacetate <=> ADP + Phosphoenolpyruvate + CO2 (R00341, EC 4.1.1.49). Catalysed by phosphoenolpyruvate carboxykinase (ATP): pckA (E9099_08575).
  (S)-Malate <=> Pyruvate + CO2. (S)-Malate + NADP+ <=> Pyruvate + CO2 + NADPH + H+ (R00216, EC 1.1.1.40). Catalysed by malate dehydrogenase (oxaloacetate-decarboxylating)(NADP+): E9099_09200.

Name of this pathway: Carbon fixation in photosynthetic organisms - Psychroserpens sp. NJDZ02
KEGG pathway psyn00710
Class: Metabolism > Energy metabolism

## Modules complete in this genome
  CAM (Crassulacean acid metabolism), dark (M00168)
